# Amino acid metabolism > biosynthesis > glutamate family > glutamate-derived amino acids > arginine > argininosuccinate lyase

Organism: Avicennia marina
Source: MapMan bin assignment (PLAZA 5.0)

Genes assigned to this bin (1):
- MSTRG.28070

Identifier: 4.1.1.1.2.4
Parent bin: Amino acid metabolism > biosynthesis > glutamate family > glutamate-derived amino acids > arginine
